Organism: Bifidobacterium aquikefiri. Proteins placed by automatic annotation (unreviewed entries).

Sub-pathway: UDP-alpha-D-glucuronate from UDP-alpha-D-glucose
Step 1 of 1: UDP-glucose 6-dehydrogenase (EC 1.1.1.22). Genes: BAQU_0401 (A0A261G8K2)
  UDP-alpha-D-glucose + 2 NAD(+) + H2O = UDP-alpha-D-glucuronate + 2 NADH + 3 H(+) [RHEA:23596]

Pathway: UDP-alpha-D-glucuronate biosynthesis (nucleotide-sugar biosynthesis) in Bifidobacterium aquikefiri.
